Molybdopterin biosynthesis in Tunturiibacter empetritectus

Class: Cofactor biosynthesis. Proteins placed by automatic annotation (unreviewed entries).

Member: molybdopterin adenylyltransferase (EC 2.7.7.75). Genes: HDF08_003421 (A0A852VJG8)
  molybdopterin + ATP + H(+) = adenylyl-molybdopterin + diphosphate [RHEA:31331]
Member: molybdopterin molybdotransferase (EC 2.10.1.1). Genes: HDF08_002992 (A0A852VGY0)
  adenylyl-molybdopterin + molybdate = Mo-molybdopterin + AMP + H(+) [RHEA:35047]
Member: GTP 3',8-cyclase (EC 4.1.99.22). Genes: moaA (HDF08_000207, A0A852V8W6)
  GTP + AH2 + S-adenosyl-L-methionine = (8S)-3',8-cyclo-7,8-dihydroguanosine 5'-triphosphate + 5'-deoxyadenosine + L-methionine + A + H(+) [RHEA:49576]
Member: cyclic pyranopterin monophosphate synthase (EC 4.6.1.17). Genes: HDF08_002993 (A0A852VI71)
  (8S)-3',8-cyclo-7,8-dihydroguanosine 5'-triphosphate = cyclic pyranopterin phosphate + diphosphate [RHEA:49580]
Other members. Genes: HDF08_002912 (A0A852VGQ1)
